MapMan bin: Cell cycle organisation > mitosis and meiosis > chromosome segregation > kinetochore proteins > NDC80 outer kinetochore complex > component MUN/SPC24
Species: Carpinus fangiana
Database: MapMan bin assignment (PLAZA 5.0)
Identifier: 13.3.2.3.2.4
Parent bin: Cell cycle organisation > mitosis and meiosis > chromosome segregation > kinetochore proteins > NDC80 outer kinetochore complex

Genes assigned to this bin (1):
- Cfa017136
